Pathway: Carbon fixation in photosynthetic organisms - Deinococcus gobiensis
KEGG pathway dgo00710
Organism: Deinococcus gobiensis (Prokaryotes > Bacteria > Deinococcota > Deinococcus)
The steps and any description are KEGG's general ones. This genome's genes are matched to them by orthology.
Class: Metabolism > Energy metabolism

CAM (Crassulacean acid metabolism), dark (module M00168, complete in this genome):
(1) Phosphoenolpyruvate + CO2 => Oxaloacetate. Orthophosphate + Oxaloacetate <=> H2O + Phosphoenolpyruvate + CO2 (R00345, EC 4.1.1.31). Catalysed by phosphoenolpyruvate carboxylase: DGo_CA1493.
(2) Oxaloacetate => (S)-Malate. (S)-Malate + NAD+ <=> Oxaloacetate + NADH + H+ (R00342, EC 1.1.1.37). Catalysed by malate dehydrogenase: mdh (DGo_CA2493).

Reductive pentose phosphate cycle (Calvin cycle) (module M00165, partly present):
(1) CO2 + D-Ribulose 1,5-bisphosphate => 3-Phospho-D-glycerate. Reaction R00024. No gene is listed for this step.
(2) 3-Phospho-D-glycerate => 3-Phospho-D-glyceroyl phosphate. ATP + 3-Phospho-D-glycerate <=> ADP + 3-Phospho-D-glyceroyl phosphate (R01512, EC 2.7.2.3). Catalysed by phosphoglycerate kinase: pgk (DGo_CA1560).
(3) 3-Phospho-D-glyceroyl phosphate => D-Glyceraldehyde 3-phosphate. D-Glyceraldehyde 3-phosphate + Orthophosphate + NAD+ <=> 3-Phospho-D-glyceroyl phosphate + NADH + H+ (R01061, EC 1.2.1.12). Catalysed by glyceraldehyde 3-phosphate dehydrogenase (phosphorylating): gap (DGo_CA1561).
(4) D-Glyceraldehyde 3-phosphate <=> Glycerone phosphate (R01015, EC 5.3.1.1). Catalysed by triosephosphate isomerase (TIM): tpiA (DGo_CA1559).
(5) D-Glyceraldehyde 3-phosphate + Glycerone phosphate => D-Fructose 1,6-bisphosphate. D-Fructose 1,6-bisphosphate <=> Glycerone phosphate + D-Glyceraldehyde 3-phosphate (R01068, EC 4.1.2.13). Catalysed by fructose-bisphosphate aldolase, class II: fba (DGo_CA0429).
(6) D-Fructose 1,6-bisphosphate => D-Fructose 6-phosphate. D-Fructose 1,6-bisphosphate + H2O <=> D-Fructose 6-phosphate + Orthophosphate (R00762, EC 3.1.3.11). Catalysed by fructose-1,6-bisphosphatase II: glpX (DGo_CA2599).
(7) D-Fructose 6-phosphate + D-Glyceraldehyde 3-phosphate <=> D-Erythrose 4-phosphate + D-Xylulose 5-phosphate (R01067, EC 2.2.1.1). Catalysed by transketolase: tkt (DGo_CA2943), tktB (DGo_PA0355), tktA (DGo_PA0356).
(8) D-Erythrose 4-phosphate + Glycerone phosphate => Sedoheptulose 1,7-bisphosphate. Sedoheptulose 1,7-bisphosphate <=> Glycerone phosphate + D-Erythrose 4-phosphate (R01829, EC 4.1.2.13). Catalysed by fructose-bisphosphate aldolase, class II: fba.
(9) From the product of step 7: D-Erythrose 4-phosphate + D-Fructose 6-phosphate => Sedoheptulose 7-phosphate + D-Glyceraldehyde 3-phosphate. Sedoheptulose 7-phosphate + D-Glyceraldehyde 3-phosphate <=> D-Erythrose 4-phosphate + D-Fructose 6-phosphate (R08575, EC 2.2.1.2). Catalysed by transaldolase: DGo_CA1565.
(10) From the product of step 8: Sedoheptulose 1,7-bisphosphate => Sedoheptulose 7-phosphate. Reaction R01845. No gene is listed for this step.
(11) Sedoheptulose 7-phosphate + D-Glyceraldehyde 3-phosphate <=> D-Ribose 5-phosphate + D-Xylulose 5-phosphate (R01641, EC 2.2.1.1). Catalysed by transketolase: tkt, tktB, tktA.
(12) D-Ribose 5-phosphate <=> D-Ribulose 5-phosphate (R01056, EC 5.3.1.6). Catalysed by ribose 5-phosphate isomerase A: rpiA (DGo_CA1365).
(13) From the product of step 11: D-Xylulose 5-phosphate => D-Ribulose 5-phosphate. D-Ribulose 5-phosphate <=> D-Xylulose 5-phosphate (R01529, EC 5.1.3.1). Catalysed by ribulose-phosphate 3-epimerase: DGo_CA1667.
(14) D-Ribulose 5-phosphate => D-Ribulose 1,5-bisphosphate. Reaction R01523. No gene is listed for this step.

Further reactions:
- Oxaloacetate => Phosphoenolpyruvate. ATP + Oxaloacetate <=> ADP + Phosphoenolpyruvate + CO2 (R00341, EC 4.1.1.49). Catalysed by phosphoenolpyruvate carboxykinase (ATP): pckA (DGo_CA1649).

Modules complete in this genome:
- CAM (Crassulacean acid metabolism), dark (M00168)
